Organism: Lachnoanaerobaculum orale. Proteins placed by automatic annotation (unreviewed entries).

Sub-pathway: CoA from (R)-pantothenate
Step 1 of 5: pantothenate kinase (EC 2.7.1.33). Genes: coaX (EHW90_03615, A0A3P3Q6R9)
  (R)-pantothenate + ATP = (R)-4'-phosphopantothenate + ADP + H(+) [RHEA:16373]
Step 3 of 5: phosphopantothenoylcysteine decarboxylase (EC 4.1.1.36); phosphopantothenate--cysteine ligase (CTP) (EC 6.3.2.5). Genes: coaBC (EHW90_03620, A0A3P3Q763)
  N-[(R)-4-phosphopantothenoyl]-L-cysteine + H(+) = (R)-4'-phosphopantetheine + CO2 [RHEA:16793]
  (R)-4'-phosphopantothenate + L-cysteine + CTP = N-[(R)-4-phosphopantothenoyl]-L-cysteine + CMP + diphosphate + H(+) [RHEA:19397]
Step 4 of 5: pantetheine-phosphate adenylyltransferase (EC 2.7.7.3). Genes: coaD (EHW90_07850, A0A3P3Q714)
  (R)-4'-phosphopantetheine + ATP + H(+) = 3'-dephospho-CoA + diphosphate [RHEA:19801]
Step 5 of 5: dephospho-CoA kinase (EC 2.7.1.24). Genes: coaE (EHW90_02535, A0A3P3Q3W7)
  3'-dephospho-CoA + ATP = ADP + CoA + H(+) [RHEA:18245]

Pathway: coenzyme A biosynthesis (cofactor biosynthesis) in Lachnoanaerobaculum orale.
